SRR22360831_bin.6 (ParkinsonLab/Chicken_microbiome): dipicolinate biosynthesis
Organism: Candidatus Gallimonas intestinigallinarum
3 reactions and 2 genes.

- ATP + L-Aspartate <=> ADP + 4-Phospho-L-aspartate in the cytosol. ATP:L-aspartate 4-phosphotransferase (EC 2.7.2.4), no gene assigned.
- Phosphate + NADP + L-Aspartate4-semialdehyde <=> H+ + NADPH + 4-Phospho-L-aspartate in the cytosol. L-Aspartate-4-semialdehyde:NADP+ oxidoreductase (phosphorylating) (EC 1.2.1.11), encoded by k141_66526_3381_2371.
- Pyruvate + L-Aspartate4-semialdehyde => H2O + H+ + (2S,4S)-4-Hydroxy-2,3,4,5-tetrahydrodipicolinate in the cytosol. L-Aspartate-4-semialdehyde hydro-lyase (adding pyruvate and cyclizing) (EC 4.3.3.7, 4.2.1.52), encoded by k141_66526_2254_1391.

Genes: k141_66526_3381_2371, k141_66526_2254_1391